A KEGG organism pathway
Organism: Spodoptera litura (tobacco cutworm) (Eukaryotes > Animals > Insects > Lepidoptera)
Projected from a reference pathway through KEGG orthologs, so not all of it need apply to this organism.

Reactions
  Phosphatidylcholine <=> Arachidonate. Phosphatidylcholine + H2O <=> 1-Acyl-sn-glycero-3-phosphocholine + Arachidonate (R01317, EC 3.1.1.4). Catalysed by secretory phospholipase A2: LOC111351175 (111351175), LOC111351264 (111351264), GXIVsPLA2 (111353736), LOC111356099 (111356099); phospholipase B1, membrane-associated: LOC111355754 (111355754); calcium-independent phospholipase A2: iPLA2-VIA (111358844).
  Prostaglandin F2alpha => 15-Keto-prostaglandin F2alpha. Prostaglandin F2alpha + NAD+ <=> 15-Keto-prostaglandin F2alpha + NADH + H+ (R02683, EC 1.1.1.141). Catalysed by 15-hydroxyprostaglandin dehydrogenase (NAD): Adh (111351591), 111352052, 111352066, 111355302, 111359039, 111359445, 111359512, 111359582, 111359600, 111359772.
  Prostaglandin H2 <=> Prostaglandin E2 (R02265, EC 5.3.99.3). Catalysed by microsomal prostaglandin-E synthase 2: Su(P) (111360792); cytosolic prostaglandin-E synthase: 111356249, 111357144.
  Prostaglandin E2 => (5Z,13E)-11alpha-Hydroxy-9,15-dioxoprost-5,13-dienoate. Prostaglandin E2 + NAD+ <=> (5Z,13E)-11alpha-Hydroxy-9,15-dioxoprost-5,13-dienoate + NADH + H+ (R02580, EC 1.1.1.141). Catalysed by 15-hydroxyprostaglandin dehydrogenase (NAD): Adh, 111352052, 111352066, 111355302, 111359039, 111359445, 111359512, 111359582, 111359600, 111359772.
  (5Z,13E)-11alpha-Hydroxy-9,15-dioxoprost-5,13-dienoate => (5Z)-11alpha-Hydroxy-9,15-dioxoprostanoate. (5Z)-11alpha-Hydroxy-9,15-dioxoprostanoate + NAD+ <=> (5Z,13E)-11alpha-Hydroxy-9,15-dioxoprost-5,13-dienoate + NADH + H+ (R04556, EC 1.3.1.48). Catalysed by prostaglandin reductase 1: 111347827, 111347828, 111355555, 111359365, 111365069.
  (5Z,13E)-11alpha-Hydroxy-9,15-dioxoprost-5,13-dienoate => (5Z)-11alpha-Hydroxy-9,15-dioxoprostanoate. (5Z)-11alpha-Hydroxy-9,15-dioxoprostanoate + NADP+ <=> (5Z,13E)-11alpha-Hydroxy-9,15-dioxoprost-5,13-dienoate + NADPH + H+ (R04557, EC 1.3.1.48). Catalysed by prostaglandin reductase 1: 111347827, 111347828, 111355555, 111359365, 111365069.
  Prostaglandin E2 => Prostaglandin F2alpha. Prostaglandin F2alpha + NADP+ <=> Prostaglandin E2 + NADPH + H+ (R02581, EC 1.1.1.184, 1.1.1.189). Catalysed by carbonyl reductase 1: 111350869, 111351692, 111352484, 111352733, 111352744, 111361909, 111361916, 111364424; carbonyl reductase 3: 111364465, 111364486.
  Prostaglandin H2 <=> Prostaglandin D2 (R02266, EC 5.3.99.2). Catalysed by prostaglandin-H2 D-isomerase / glutathione transferase: 111353755, 111353905, 111354038, 111356016, 111356033, 111356101.
  Prostaglandin H2 => Prostaglandin F2alpha. Thioredoxin + Prostaglandin H2 <=> Thioredoxin disulfide + Prostaglandin F2alpha (R09506, EC 1.11.1.20). Catalysed by prostamide/prostaglandin F2alpha synthase: 111358085.
  15(S)-HPETE => (15S)-15-Hydroxy-5,8,11-cis-13-trans-eicosatetraenoate. 2 Glutathione + 15(S)-HPETE <=> Glutathione disulfide + (15S)-15-Hydroxy-5,8,11-cis-13-trans-eicosatetraenoate + H2O (R07035, EC 1.11.1.12). Catalysed by phospholipid-hydroperoxide glutathione peroxidase: 111357572, 111357612.
  Leukotriene A4 => Leukotriene B4. Leukotriene A4 + H2O <=> Leukotriene B4 (R03057, EC 3.3.2.6). Catalysed by leukotriene-A4 hydrolase: LOC111357940 (111357940).
  Leukotriene B4 => 12-Keto-leukotriene B4. Leukotriene B4 + NAD+ <=> 12-Keto-leukotriene B4 + H+ + NADH (R03863, EC 1.3.1.48). Catalysed by prostaglandin reductase 1: 111347827, 111347828, 111355555, 111359365, 111365069.
  Leukotriene B4 => 12-Keto-leukotriene B4. Leukotriene B4 + NADP+ <=> 12-Keto-leukotriene B4 + H+ + NADPH (R03864, EC 1.3.1.48). Catalysed by prostaglandin reductase 1: 111347827, 111347828, 111355555, 111359365, 111365069.
  Leukotriene C4 => Leukotriene D4. Leukotriene C4 + H2O <=> Leukotriene D4 + L-Glutamate (R09875, EC 3.4.19.14). Catalysed by gamma-glutamyltranspeptidase / glutathione hydrolase / leukotriene-C4 hydrolase: 111364970, 111365050.
  5(S)-HPETE => 5(S)-HETE. 2 Glutathione + 5(S)-HPETE <=> Glutathione disulfide + 5(S)-HETE + H2O (R07034, EC 1.11.1.12). Catalysed by phospholipid-hydroperoxide glutathione peroxidase: 111357572, 111357612.
  12(S)-HPETE => 12(S)-HETE. 2 Glutathione + 12(S)-HPETE <=> Glutathione disulfide + 12(S)-HETE + H2O (R13043, EC 1.11.1.12). Catalysed by phospholipid-hydroperoxide glutathione peroxidase: 111357572, 111357612.

Name of this pathway: Arachidonic acid metabolism - Spodoptera litura (tobacco cutworm)
KEGG pathway sliu00590
Class: Metabolism > Lipid metabolism
